A KEGG organism pathway
Organism: Geobacillus thermodenitrificans (Prokaryotes > Bacteria > Bacilli > Geobacillus)
Genes are placed on KEGG's reference pathway by orthology. The organism may not use every step.

[Reaction sequence 1]
Step 1: D-Glucose 1-phosphate => UDP-glucose. UTP + D-Glucose 1-phosphate <=> Diphosphate + UDP-glucose (R00289, EC 2.7.7.9). Catalysed by UTP--glucose-1-phosphate uridylyltransferase: GTNG_3200, gtaB (GTNG_3264).
Step 2: UDP-glucose => Amylose. UDP-glucose + Amylose <=> UDP + Amylose (R00292, EC 2.4.1.11). Catalysed by glycogen synthase: GTNG_3097.
Step 3: From the substrate of step 1: D-Glucose 1-phosphate => ADP-glucose. ATP + D-Glucose 1-phosphate <=> Diphosphate + ADP-glucose (R00948, EC 2.7.7.27). Catalysed by glucose-1-phosphate adenylyltransferase: GTNG_2780, GTNG_2781.
Step 4: ADP-glucose => Amylose. ADP-glucose + Amylose <=> ADP + Amylose (R02421, EC 2.4.1.21). Catalysed by starch synthase: GTNG_2779.
Step 5: Amylose <=> Starch (R02110, EC 2.4.1.18). Catalysed by 1,4-alpha-glucan branching enzyme: GTNG_2782.

[Reaction sequence 2]
Step 1: Starch => D-Glucose 1-phosphate. Starch + Orthophosphate <=> Amylose + D-Glucose 1-phosphate (R02111, EC 2.4.1.1). Catalysed by glycogen phosphorylase: GTNG_2778; pullulanase: GTNG_2731.
Step 2: D-Glucose 1-phosphate <=> D-Glucose 6-phosphate (R08639, EC 5.4.2.2). Catalysed by phosphoglucomutase: GTNG_0513; phosphomannomutase / phosphoglucomutase: manB (GTNG_0338).

[Further reactions]
D-Glucose => D-Glucose 6-phosphate. ATP + D-Glucose <=> ADP + D-Glucose 6-phosphate (R00299, EC 2.7.1.2). Catalysed by glucokinase: GTNG_2381.
D-Glucose 6-phosphate <=> D-Fructose 6-phosphate (R00771, EC 5.3.1.9). Catalysed by glucose-6-phosphate isomerase: pgi (GTNG_2877).
alpha,alpha'-Trehalose 6-phosphate => D-Glucose + D-Glucose 6-phosphate. H2O + alpha,alpha'-Trehalose 6-phosphate <=> D-Glucose + D-Glucose 6-phosphate (R00837, EC 3.2.1.93). Catalysed by trehalose-6-phosphate hydrolase: GTNG_1643.
alpha,alpha-Trehalose => alpha,alpha'-Trehalose 6-phosphate. alpha,alpha-Trehalose + Protein N(pi)-phospho-L-histidine <=> alpha,alpha'-Trehalose 6-phosphate + Protein histidine (R02780, EC 2.7.1.201). Catalysed by sugar PTS system EIIA component: GTNG_3378; trehalose PTS system EIIBC or EIIBCA component: GTNG_1644.
Cellobiose => 6-Phospho-beta-D-glucosyl-(1,4)-D-glucose. Protein N(pi)-phospho-L-histidine + Cellobiose <=> Protein histidine + 6-Phospho-beta-D-glucosyl-(1,4)-D-glucose (R11172, EC 2.7.1.205). Catalysed by cellobiose PTS system EIIA component: GTNG_1749; cellobiose PTS system EIIB component: celA (GTNG_1200), GTNG_1750; cellobiose PTS system EIIC component: celB (GTNG_1201), GTNG_1748.
6-Phospho-beta-D-glucosyl-(1,4)-D-glucose => D-Glucose 6-phosphate + D-Glucose. 6-Phospho-beta-D-glucosyl-(1,4)-D-glucose + H2O <=> D-Glucose + D-Glucose 6-phosphate (R00839, EC 3.2.1.86). Catalysed by 6-phospho-beta-glucosidase: GTNG_3133; 6-phospho-beta-glucosidase: GTNG_1747, GTNG_2266, GTNG_3135.
Starch <=> Dextrin + Maltose (R02112, EC 3.2.1.133). Catalysed by cyclomaltodextrinase / maltogenic alpha-amylase / neopullulanase: GTNG_0610.
Maltose => D-Glucose. Maltose + H2O <=> 2 D-Glucose (R00028, EC 3.2.1.20). Catalysed by alpha-glucosidase: GTNG_0528.
Maltose => Maltose 6'-phosphate. Protein N(pi)-phospho-L-histidine + Maltose <=> Protein histidine + Maltose 6'-phosphate (R04111, EC 2.7.1.208). Catalysed by sugar PTS system EIIA component: GTNG_3378.
Cyclomaltodextrin => Maltodextrin. Cyclomaltodextrin + H2O <=> Maltodextrin (R03122, EC 3.2.1.54). Catalysed by cyclomaltodextrinase / maltogenic alpha-amylase / neopullulanase: GTNG_0610.
Maltodextrin => Maltose. Maltodextrin + H2O <=> Maltose (R11262, EC 3.2.1.133). Catalysed by cyclomaltodextrinase / maltogenic alpha-amylase / neopullulanase: GTNG_0610.
Sucrose => D-Glucose + D-Fructose. Sucrose + H2O <=> D-Fructose + D-Glucose (R00801, EC 3.2.1.20). Catalysed by alpha-glucosidase: GTNG_0528.
D-Fructose => D-Fructose 6-phosphate. ATP + D-Fructose <=> ADP + D-Fructose 6-phosphate (R00760, EC 2.7.1.4). Catalysed by fructokinase: GTNG_3123.
Sucrose => Sucrose 6-phosphate. Sucrose + Protein N(pi)-phospho-L-histidine <=> Sucrose 6-phosphate + Protein histidine (R00811, EC 2.7.1.211). Catalysed by sucrose PTS system EIIBCA or EIIBC component: GTNG_1877.

[Compounds on the reference map, across all species]
UDP-glucose; D-Glucose; D-Fructose 6-phosphate; Sucrose; D-Glucose 6-phosphate; D-Fructose; D-Glucose 1-phosphate; Cellobiose; Maltose; Isomaltose; Starch; Dextran; GDP-glucose; ADP-glucose; CDP-glucose; beta-D-Glucose 1-phosphate; alpha,alpha'-Trehalose 6-phosphate; Amylose; Dextrin; Cellulose; beta-D-Glucoside; 1,3-beta-D-Glucan; Cyclomaltodextrin; alpha,alpha-Trehalose; alpha-D-Glucose 1,6-bisphosphate; Levanbiose; Cellodextrin; Maltodextrin; Sucrose 6'-phosphate; Maltose 6'-phosphate; (2,1-beta-D-Fructosyl)n; 6-Phospho-beta-D-glucosyl-(1,4)-D-glucose; 3-Ketosucrose; Levan; 1-alpha-D-[(1->4)-alpha-D-Glucosyl](n-1)-alpha-D-glucopyranoside; Sucrose 6-phosphate; alpha-Maltose 1-phosphate

This pathway is Starch and sucrose metabolism - Geobacillus thermodenitrificans.
KEGG pathway gtn00500
Class: Metabolism > Carbohydrate metabolism

[Modules complete in this genome]
Glycogen biosynthesis, glucose-1P => glycogen/starch (M00854)

[Related pathways]
Glycolysis / Gluconeogenesis; Mycolic acid biosynthesis; Amino sugar and nucleotide sugar metabolism
